A KEGG organism pathway
Organism: Gordonia jinghuaiqii (Prokaryotes > Bacteria > Actinomycetota > Gordonia)
Projected from a reference pathway through KEGG orthologs, so not all of it need apply to this organism.

Genes
- secD (H1R19_11125): protein translocase subunit SecD [K03072]
- secF (H1R19_11130): protein translocase subunit SecF [K03074]
- secE (H1R19_04965): preprotein translocase subunit SecE [K03073]
- secG (H1R19_11430): preprotein translocase subunit SecG [K03075]
- secY (H1R19_17510): preprotein translocase subunit SecY [K03076]
- yajC (H1R19_11120): preprotein translocase subunit YajC [K03210]
- yidC (H1R19_23070): membrane protein insertase YidC [K03217]
- secA2 (H1R19_13320): accessory Sec system translocase SecA2 [K03070; EC 7.4.2.8]
- secA (H1R19_17230): preprotein translocase subunit SecA [K03070; EC 7.4.2.8]
- ftsY (H1R19_09990): signal recognition particle-docking protein FtsY [K03110]
- ffh (H1R19_10010): signal recognition particle protein [K03106; EC 3.6.5.4]
- tatA (H1R19_11865): Sec-independent protein translocase subunit TatA [K03116]
- tatB (H1R19_09035): Sec-independent protein translocase subunit TatB [K03117]
- tatC (H1R19_11870): twin-arginine translocase subunit TatC [K03118]

This pathway is Bacterial secretion system - Gordonia jinghuaiqii.
KEGG pathway gji03070
Class: Environmental Information Processing > Membrane transport
